MapMan bin: Nutrient uptake > phosphorus assimilation > phosphate homeostasis > E3 ubiquitin ligase (NLA)
Species: Sorghum bicolor
Database: MapMan bin assignment (PLAZA 5.0)
Identifier: 25.3.3.2
Parent bin: Nutrient uptake > phosphorus assimilation > phosphate homeostasis

Genes assigned to this bin (2):
- LOC8057222 (probable E3 ubiquitin-protein ligase BAH1-like 1)
- LOC8074431 (probable E3 ubiquitin-protein ligase BAH1-like 1)
